# RNA biosynthesis > DNA-dependent RNA polymerase (Pol) complexes > Pol I-V shared regulatory components > subunit 5

Organism: Oropetium thomaeum
Source: MapMan bin assignment (PLAZA 5.0)

Genes assigned to this bin (4):
Ot_Chr2_g06486, Ot_Chr2_g10981, Ot_Chr3_g18624, Ot_Chr6_gn36866

Identifier: 15.1.6.3
Parent bin: RNA biosynthesis > DNA-dependent RNA polymerase (Pol) complexes > Pol I-V shared regulatory components
